Path2Models BMID000000142784: Fatty acid degradation
Organism: Leishmania mexicana (strain MHOM/GT/2001/U1103)
17 reactions and 12 genes.
The model assigns no subsystems; reactions are grouped by the KEGG pathway of their KEGG reaction, so a group may be only a fragment of its pathway. Arrows are two-way because the pipeline did not curate directions.

1. (S)-Hydroxydecanoyl-CoA hydro-lyase (MNXR1868_i), EC 4.2.1.17, 4.2.1.74
   H2O + trans-dec-2-enoyl-CoA ⇌ (S)-3-hydroxydecanoyl-CoA  (intracellular)
   Genes: LMXM_08_29_2310

2. (S)-Hydroxyhexanoyl-CoA hydro-lyase (MNXR1866_i), EC 4.2.1.-, 4.2.1.17, 4.2.1.74
   H2O + trans-hex-2-enoyl-CoA ⇌ (S)-3-hydroxyhexanoyl-CoA  (intracellular)
   Genes: LMXM_08_29_2310

3. (S)-3-Hydroxybutanoyl-CoA hydro-lyase (MNXR1863_i), EC 4.2.1.-, 4.2.1.116, 4.2.1.17, 4.2.1.55
   H2O + crotonoyl-CoA(4-) ⇌ (S)-3-hydroxybutanoyl-CoA(4-)  (intracellular)
   Genes: LMXM_08_29_2310

4. Butanoyl-CoA:oxygen 2-oxidoreductase (MNXR54960_i), EC 1.3.3.6, 1.3.8.1, 1.3.8.7, 1.3.99.-, 1.3.99.2, 1.3.99.3
   H(+) + crotonoyl-CoA(4-) + FADH2 ⇌ H(+) + butanoyl-CoA + FAD  (intracellular)
   Genes: LMXM_06_0880

5. cis,cis-3,6-Dodecadienoyl-CoA delta3-cis-delta2-trans-isomerase (MNXR41664_i), EC 5.3.3.8
   trans,cis-Lauro-2,6-dienoyl-CoA ⇌ cis,cis-3,6-Dodecadienoyl-CoA  (intracellular)
   Genes: LMXM_30_2250

6. Hexanoyl-CoA:(acceptor) 2,3-oxidoreductase (MNXR54961_i), EC 1.3.3.6, 1.3.8.1, 1.3.8.7, 1.3.8.8, 1.3.99.-, 1.3.99.13, 1.3.99.2, 1.3.99.3
   H(+) + FADH2 + trans-hex-2-enoyl-CoA ⇌ H(+) + hexanoyl-CoA + FAD  (intracellular)
   Genes: LMXM_06_0880

7. Octanoyl-CoA:oxygen 2-oxidoreductase (MNXR54962_i), EC 1.3.3.6, 1.3.8.7, 1.3.8.8, 1.3.99.-, 1.3.99.13, 1.3.99.3
   H(+) + octanoyl-CoA(4-) + FAD ⇌ H(+) + FADH2 + trans-oct-2-enoyl-CoA  (intracellular)
   Genes: LMXM_06_0880

8. (S)-Hydroxyoctanoyl-CoA hydro-lyase (MNXR1867_i), EC 4.2.1.17, 4.2.1.74
   H2O + trans-oct-2-enoyl-CoA ⇌ (S)-3-hydroxyoctanoyl-CoA  (intracellular)
   Genes: LMXM_08_29_2310

9. Decanoyl-CoA:(acceptor) 2,3-oxidoreductase (MNXR54963_i), EC 1.3.3.6, 1.3.8.7, 1.3.8.8, 1.3.99.-, 1.3.99.13, 1.3.99.3
   H(+) + FADH2 + trans-dec-2-enoyl-CoA ⇌ H(+) + decanoyl-CoA + FAD  (intracellular)
   Genes: LMXM_06_0880

10. Lauroyl-CoA:(acceptor) 2,3-oxidoreductase (MNXR54964_i), EC 1.3.3.6, 1.3.8.7, 1.3.8.8, 1.3.99.-, 1.3.99.13, 1.3.99.3
   H(+) + lauroyl-CoA(4-) + FAD ⇌ H(+) + FADH2 + trans-dodec-2-enoyl-CoA(4-)  (intracellular)
   Genes: LMXM_06_0880

11. (S)-3-Hydroxydodecanoyl-CoA hydro-lyase (MNXR1869_i), EC 4.2.1.17, 4.2.1.74
   H2O + trans-dodec-2-enoyl-CoA(4-) ⇌ (S)-3-hydroxylauroyl-CoA  (intracellular)
   Genes: LMXM_08_29_2310

12. Tetradecanoyl-CoA:(acceptor) 2,3-oxidoreductase (MNXR54965_i), EC 1.3.3.6, 1.3.8.7, 1.3.8.8, 1.3.8.9, 1.3.99.-, 1.3.99.13, 1.3.99.3
   H(+) + myristoyl-CoA(4-) + FAD ⇌ H(+) + FADH2 + trans-tetradec-2-enoyl-CoA  (intracellular)
   Genes: LMXM_06_0880

13. (S)-3-Hydroxytetradecanoyl-CoA hydro-lyase (MNXR1870_i), EC 4.2.1.17, 4.2.1.74
   H2O + trans-tetradec-2-enoyl-CoA ⇌ (S)-3-hydroxytetradecanoyl-CoA  (intracellular)
   Genes: LMXM_08_29_2310

14. Palmitoyl-CoA:oxygen 2-oxidoreductase (MNXR54966_i), EC 1.3.3.6, 1.3.8.7, 1.3.8.8, 1.3.8.9, 1.3.99.-, 1.3.99.13, 1.3.99.3
   H(+) + palmitoyl-CoA + FAD ⇌ H(+) + FADH2 + (E)-hexadec-2-enoyl-CoA  (intracellular)
   Genes: LMXM_06_0880

15. (S)-3-Hydroxyhexadecanoyl-CoA hydro-lyase (MNXR1871_i), EC 4.2.1.17, 4.2.1.74
   H2O + (E)-hexadec-2-enoyl-CoA ⇌ (S)-3-hydroxypalmitoyl-CoA  (intracellular)
   Genes: LMXM_08_29_2310

16. Palmitate:CoA ligase (AMP-forming) (MNXR2003_i), EC 6.2.1.12, 6.2.1.3
   diphosphate(3-) + AMP + palmitoyl-CoA ⇌ palmitate + CoA + ATP  (intracellular)
   Genes: LMXM_01_0470 or LMXM_01_0490 or LMXM_01_0500 or LMXM_01_0520 or LMXM_01_0530 or LMXM_03_0230 or LMXM_13_0420

17. Palmitoyl-CoA:L-carnitine O-palmitoyltransferase (MNXR1001_i), EC 2.3.1.21
   (R)-carnitine + palmitoyl-CoA ⇌ CoA + (S)-palmitoylcarnitine  (intracellular)
   Genes: LMXM_19_1540 or LMXM_22_0310

Genes: LMXM_08_29_2310, LMXM_06_0880, LMXM_30_2250, LMXM_01_0470, LMXM_01_0490, LMXM_01_0500, LMXM_01_0520, LMXM_01_0530, LMXM_03_0230, LMXM_13_0420, LMXM_19_1540, LMXM_22_0310